MapMan bin: Protein modification > phosphorylation > CMGC protein kinase superfamily > CK-II protein kinase heterodimer > regulatory subunit beta
Species: Triticum aestivum
Database: MapMan bin assignment (PLAZA 5.0)
Identifier: 18.4.3.9.2
Parent bin: Protein modification > phosphorylation > CMGC protein kinase superfamily > CK-II protein kinase heterodimer

Genes assigned to this bin (9):
LOC123188649 LOC123046191 LOC123054069 LOC123128199 LOC123052124 LOC123106147 LOC123052750 LOC123189958 TraesCS4B03G0970500
